One subsystem of EMBL GEMs Luteimonas huabeiensis HB2, a genome-scale metabolic model of Luteimonas huabeiensis HB2: 115 reactions and 34 genes.
The model file names no subsystems; reactions are grouped by the subsystem or pathway that their identifiers have in BiGG, VMH, KEGG or MetaCyc, so a group may be only a fragment of its pathway.

1. 2-Acyl-sn-glycero-3-phosphoethanolamine (n-C12:0) transporter via facilitated diffusion (periplasm)
   2-Acyl-sn-glycero-3-phosphoethanolamine (n-C12:0) [periplasm] => 2-Acyl-sn-glycero-3-phosphoethanolamine (n-C12:0) [cytosol]

2. 2-Acyl-sn-glycero-3-phosphoethanolamine (n-C14:0) transporter via facilitated diffusion (periplasm)
   2-Acyl-sn-glycero-3-phosphoethanolamine (n-C14:0) [periplasm] => 2-Acyl-sn-glycero-3-phosphoethanolamine (n-C14:0) [cytosol]

3. 2-Acyl-sn-glycero-3-phosphoethanolamine (n-C14:1) transporter via facilitated diffusion (periplasm)
   2-Acyl-sn-glycero-3-phosphoethanolamine (n-C14:1) [periplasm] => 2-Acyl-sn-glycero-3-phosphoethanolamine (n-C14:1) [cytosol]

4. 2-Acyl-sn-glycero-3-phosphoethanolamine (n-C16:0) transporter via facilitated diffusion (periplasm)
   2-Acyl-sn-glycero-3-phosphoethanolamine (n-C16:0) [periplasm] => 2-Acyl-sn-glycero-3-phosphoethanolamine (n-C16:0) [cytosol]

5. 2-Acyl-sn-glycero-3-phosphoethanolamine (n-C16:1) transporter via facilitated diffusion (periplasm)
   2-Acyl-sn-glycero-3-phosphoethanolamine (n-C16:1) [periplasm] => 2-Acyl-sn-glycero-3-phosphoethanolamine (n-C16:1) [cytosol]

6. 2-Acyl-sn-glycero-3-phosphoethanolamine (n-C18:0) transporter via facilitated diffusion (periplasm)
   2-Acyl-sn-glycero-3-phosphoethanolamine (n-C18:0) [periplasm] => 2-Acyl-sn-glycero-3-phosphoethanolamine (n-C18:0) [cytosol]

7. 2-Acyl-sn-glycero-3-phosphoethanolamine (n-C18:1) transporter via facilitated diffusion (periplasm)
   2-Acyl-sn-glycero-3-phosphoethanolamine (n-C18:1) [periplasm] => 2-Acyl-sn-glycero-3-phosphoethanolamine (n-C18:1) [cytosol]

8. 2-Acyl-sn-glycero-3-phosphoglycerol (n-C12:0) transporter via facilitated diffusion (periplasm)
   2-Acyl-sn-glycero-3-phosphoglycerol (n-C12:0) [periplasm] => 2-Acyl-sn-glycero-3-phosphoglycerol (n-C12:0) [cytosol]

9. 2-Acyl-sn-glycero-3-phosphoglycerol (n-C14:0) transporter via facilitated diffusion (periplasm)
   2-Acyl-sn-glycero-3-phosphoglycerol (n-C14:0) [periplasm] => 2-Acyl-sn-glycero-3-phosphoglycerol (n-C14:0) [cytosol]

10. 2-Acyl-sn-glycero-3-phosphoglycerol (n-C14:1) transporter via facilitated diffusion (periplasm)
   2-Acyl-sn-glycero-3-phosphoglycerol (n-C14:1) [periplasm] => 2-Acyl-sn-glycero-3-phosphoglycerol (n-C14:1) [cytosol]

11. 2-Acyl-sn-glycero-3-phosphoglycerol (n-C16:0) transporter via facilitated diffusion (periplasm)
   2-Acyl-sn-glycero-3-phosphoglycerol (n-C16:0) [periplasm] => 2-Acyl-sn-glycero-3-phosphoglycerol (n-C16:0) [cytosol]

12. 2-Acyl-sn-glycero-3-phosphoglycerol (n-C16:1) transporter via facilitated diffusion (periplasm)
   2-Acyl-sn-glycero-3-phosphoglycerol (n-C16:1) [periplasm] => 2-Acyl-sn-glycero-3-phosphoglycerol (n-C16:1) [cytosol]

13. 2-Acyl-sn-glycero-3-phosphoglycerol (n-C18:0) transporter via facilitated diffusion (periplasm)
   2-Acyl-sn-glycero-3-phosphoglycerol (n-C18:0) [periplasm] => 2-Acyl-sn-glycero-3-phosphoglycerol (n-C18:0) [cytosol]

14. 2-Acyl-sn-glycero-3-phosphoglycerol (n-C18:1) transporter via facilitated diffusion (periplasm)
   2-Acyl-sn-glycero-3-phosphoglycerol (n-C18:1) [periplasm] => 2-Acyl-sn-glycero-3-phosphoglycerol (n-C18:1) [cytosol]

15. 3,4DHBZ1t LPAREN pp RPAREN
   H+ [periplasm] + 3,4-Dihydroxybenzoate [periplasm] <=> H+ [cytosol] + 3,4-Dihydroxybenzoate [cytosol]

16. 3OXOADPt LPAREN pp RPAREN
   H+ [periplasm] + 3-Oxoadipate [periplasm] <=> H+ [cytosol] + 3-Oxoadipate [cytosol]
   Genes: WP_024890028.1

17. 4-hydroxybenzoaldehyde transport in via proton symport  (periplasm)
   H+ [periplasm] + 4-Hydroxybenzaldehyde [periplasm] => H+ [cytosol] + 4-Hydroxybenzaldehyde [cytosol]

18. 4 hydroxyphenylacetate transport in via proton symport periplasm
   H+ [periplasm] + 4-Hydroxyphenylacetate [periplasm] => H+ [cytosol] + 4-Hydroxyphenylacetate [cytosol]

19. Acetoacetate transport via proton symport  (periplasm)
   Acetoacetate [periplasm] + H+ [periplasm] <=> Acetoacetate [cytosol] + H+ [cytosol]
   Genes: WP_024890182.1

20. Acetate reversible transport via proton symport (periplasm)
   Acetate [periplasm] + H+ [periplasm] <=> Acetate [cytosol] + H+ [cytosol]
   Genes: WP_024891715.1

21. 2-oxoglutarate reversible transport via symport (periplasm)
   2-Oxoglutarate [periplasm] + H+ [periplasm] <=> 2-Oxoglutarate [cytosol] + H+ [cytosol]
   Genes: WP_024888905.1 or WP_024890028.1

22. D-alanyl-D-alanine (DalaDala) transport via ABC system (periplasm)
   ATP [cytosol] + H2O [cytosol] + D-Alanyl-D-alanine [periplasm] => ADP [cytosol] + D-Alanyl-D-alanine [cytosol] + H+ [cytosol] + Phosphate [cytosol]

23. L-arabinose transport via proton antiport (periplasm)
   L-Arabinose [cytosol] + H+ [periplasm] => H+ [cytosol] + L-Arabinose [periplasm]
   Genes: WP_043690123.1 or WP_081770025.1

24. Arginine/agmatine antiport (periplasm)
   Agmatine [cytosol] + L-Arginine [periplasm] <=> L-Arginine [cytosol] + Agmatine [periplasm]
   Genes: WP_024890578.1

25. Arsenite transporter via sodium antiport (periplasm)
   Arsenite [cytosol] + Sodium [periplasm] => Sodium [cytosol] + Arsenite [periplasm]
   Genes: WP_024889340.1

26. Aspartate transport via proton symport (2 H) (periplasm)
   L-Aspartate [periplasm] + 2 H+ [periplasm] => L-Aspartate [cytosol] + 2 H+ [cytosol]
   Genes: WP_024891715.1

27. L-aspartate transport in via proton symport (periplasm)
   L-Aspartate [periplasm] + H+ [periplasm] => L-Aspartate [cytosol] + H+ [cytosol]
   Genes: WP_024890579.1

28. Butyrate transport via proton symport, reversible (periplasm)
   Butyrate (n-C4:0) [periplasm] + H+ [periplasm] <=> Butyrate (n-C4:0) [cytosol] + H+ [cytosol]
   Genes: WP_024890182.1

29. Benzaldehyde transport in via proton symport (periplasm)
   H+ [periplasm] + Benzaldehyde [periplasm] => H+ [cytosol] + Benzaldehyde [cytosol]

30. Benzoate transport in via proton symport (periplasm)
   H+ [periplasm] + Benzoate [periplasm] => H+ [cytosol] + Benzoate [cytosol]
   Genes: WP_024889967.1 or WP_024891715.1

31. Calcium transport via ABC system (periplasm), EC 3.6.3.8
   ATP [cytosol] + H2O [cytosol] + Calcium [periplasm] => ADP [cytosol] + Calcium [cytosol] + H+ [cytosol] + Phosphate [cytosol]
   Genes: WP_024891738.1

32. L-Cysteinylglycine (Cys-Gly) transport via ABC system (periplasm)
   ATP [cytosol] + H2O [cytosol] + Cys-Gly [periplasm] => ADP [cytosol] + Cys-Gly [cytosol] + H+ [cytosol] + Phosphate [cytosol]

33. CO2 transporter via diffusion (periplasm)
   CO2 [periplasm] <=> CO2 [cytosol]
   Genes: none (spontaneous)

34. L-carnitine outward transport (H+ antiport)
   L-Carnitine [periplasm] + H+ [periplasm] <=> L-Carnitine [cytosol] + H+ [cytosol]
   Genes: WP_024888905.1

35. Chromate transport via ABC system (periplasm)
   ATP [cytosol] + H2O [cytosol] + Chromate [periplasm] => ADP [cytosol] + H+ [cytosol] + Phosphate [cytosol] + Chromate [cytosol]
   Genes: WP_024891734.1 and WP_024891736.1 and WP_024892088.1 and WP_081770226.1

36. L-cysteine export via facilitated transport
   L-Cysteine [cytosol] => L-Cysteine [periplasm]
   Genes: WP_024889319.1 or WP_024889588.1

37. D-alanine transport in via proton symport (periplasm)
   D-Alanine [periplasm] + H+ [periplasm] => D-Alanine [cytosol] + H+ [cytosol]

38. D-lactate transport via proton symport (periplasm)
   H+ [periplasm] + D-Lactate [periplasm] <=> H+ [cytosol] + D-Lactate [cytosol]
   Genes: WP_024891079.1

39. Ethanol reversible transport via diffusion (periplasm)
   Ethanol [periplasm] <=> Ethanol [cytosol]
   Genes: none (spontaneous)

40. Fatty-acid--CoA ligase (isobutanoate transport via vectoral Co-A coupling)
   ATP [cytosol] + CoA [cytosol] + H+ [periplasm] + Isobutyrate [periplasm] => AMP [cytosol] + H+ [cytosol] + Diphosphate [cytosol] + Isobutyryl-CoA [cytosol]

41. Iron (II) transport via ABC system (GTP) (periplasm)
   GTP [cytosol] + H2O [cytosol] + Fe2+ [periplasm] => Fe2+ [cytosol] + GDP [cytosol] + H+ [cytosol] + Phosphate [cytosol]
   Genes: WP_024891092.1

42. Iron (III) transport via ABC system (GTP) (periplasm)
   GTP [cytosol] + H2O [cytosol] + Fe3+ [periplasm] => Fe3+ [cytosol] + GDP [cytosol] + H+ [cytosol] + Phosphate [cytosol]
   Genes: WP_024891092.1

43. Enterochelin transport (secretion)
   Enterochelin [cytosol] + H+ [periplasm] => H+ [cytosol] + Enterochelin [periplasm]
   Genes: WP_024890640.1

44. L-fucose transport via proton symport (periplasm)
   L-Fucose [periplasm] + H+ [periplasm] <=> L-Fucose [cytosol] + H+ [cytosol]
   Genes: WP_024889007.1

45. Fumarate transport via proton symport (2 H) (periplasm)
   Fumarate [periplasm] + 2 H+ [periplasm] => Fumarate [cytosol] + 2 H+ [cytosol]
   Genes: WP_024891715.1

46. Sn-glycerol-3-phosphocholine transport via ABC system (periplasm)
   ATP [cytosol] + H2O [cytosol] + Sn-Glycero-3-phosphocholine [periplasm] => ADP [cytosol] + Sn-Glycero-3-phosphocholine [cytosol] + H+ [cytosol] + Phosphate [cytosol]

47. Sn-glycerol-3-phosphoglycerol transport via ABC system (periplasm)
   ATP [cytosol] + H2O [cytosol] + Glycerophosphoglycerol [periplasm] => ADP [cytosol] + Glycerophosphoglycerol [cytosol] + H+ [cytosol] + Phosphate [cytosol]

48. D-galacturonate transport via proton symport, reversible (periplasm)
   D-Galacturonate [periplasm] + H+ [periplasm] <=> D-Galacturonate [cytosol] + H+ [cytosol]
   Genes: WP_024891915.1

49. D-glucose transport in via proton symport (periplasm)
   D-Glucose [periplasm] + H+ [periplasm] => D-Glucose [cytosol] + H+ [cytosol]
   Genes: WP_024891783.1

50. D-glucuronate transport via proton symport, reversible (periplasm)
   D-Glucuronate [periplasm] + H+ [periplasm] <=> D-Glucuronate [cytosol] + H+ [cytosol]
   Genes: WP_024891915.1

51. L-glutamate transport via proton symport, reversible (periplasm)
   L-Glutamate [periplasm] + H+ [periplasm] <=> L-Glutamate [cytosol] + H+ [cytosol]
   Genes: WP_024890579.1

52. Na+/glutamate symport (periplasm)
   L-Glutamate [periplasm] + Sodium [periplasm] => L-Glutamate [cytosol] + Sodium [cytosol]
   Genes: WP_024890053.1

53. Glycolate transport via proton symport, reversible (periplasm)
   Glycolate [periplasm] + H+ [periplasm] <=> Glycolate [cytosol] + H+ [cytosol]
   Genes: WP_024891079.1

54. Glycerol transport via channel (periplasm)
   Glycerol [cytosol] <=> Glycerol [periplasm]
   Genes: none (spontaneous)

55. Glutathione export via ABC system (cytoplasm to periplasm)
   ATP [cytosol] + Reduced glutathione [cytosol] + H2O [cytosol] => ADP [cytosol] + H+ [cytosol] + Phosphate [cytosol] + Reduced glutathione [periplasm]

56. H2O transport via diffusion (periplasm)
   H2O [periplasm] <=> H2O [cytosol]
   Genes: none (spontaneous)

57. Hydrogen transport diffusion (periplasm)
   H2 [periplasm] <=> H2 [cytosol]
   Genes: none (spontaneous)

58. Hexanoate transport via proton symport, reversible (periplasm)
   H+ [periplasm] + Hexanoate (n-C6:0) [periplasm] <=> H+ [cytosol] + Hexanoate (n-C6:0) [cytosol]
   Genes: WP_024890182.1

59. Indole transport via proton symport, irreversible (periplasm)
   H+ [cytosol] + Indole [cytosol] => H+ [periplasm] + Indole [periplasm]
   Genes: WP_024889148.1 or (WP_024889148.1 and WP_024889149.1) or (WP_024889148.1 and WP_024889149.1 and WP_024891440.1)

60. KDO(2)-lipid IV A transport via ABC system (periplasm)
   ATP [cytosol] + H2O [cytosol] + KDO(2)-lipid IV(A) [cytosol] => ADP [cytosol] + H+ [cytosol] + Phosphate [cytosol] + KDO(2)-lipid IV(A) [periplasm]
   Genes: WP_024890038.1 or WP_024890878.1

61. Lactose transport via proton aniport (periplasm)
   Lactose [cytosol] + H+ [periplasm] => H+ [cytosol] + Lactose [periplasm]
   Genes: WP_043690123.1 or WP_081770025.1

62. L-lactate reversible transport via proton symport (periplasm)
   H+ [periplasm] + L-Lactate [periplasm] <=> H+ [cytosol] + L-Lactate [cytosol]
   Genes: WP_024891079.1

63. L-lysine transport out via proton antiport (cytoplasm to periplasm)
   L-Lysine [cytosol] + H+ [periplasm] => H+ [cytosol] + L-Lysine [periplasm]
   Genes: WP_024891940.1

64. Malate transport via proton symport (2 H) (periplasm)
   2 H+ [periplasm] + L-Malate [periplasm] => 2 H+ [cytosol] + L-Malate [cytosol]
   Genes: WP_024891715.1

65. Methanol reversible transport via diffusion (periplasm)
   Methanol [periplasm] <=> Methanol [cytosol]
   Genes: none (spontaneous)

66. Oxaloacetate transport via proton symport 2 H  periplasm
   2 H+ [periplasm] + Oxaloacetate [periplasm] => 2 H+ [cytosol] + Oxaloacetate [cytosol]
   Genes: WP_024891715.1

67. Orotate transport via proton symport (2 H) (periplasm)
   2 H+ [periplasm] + Orotate [periplasm] => 2 H+ [cytosol] + Orotate [cytosol]
   Genes: WP_024891715.1

68. Phosphatidate transport via ABC system (n-C12:0, periplasm)
   ATP [cytosol] + H2O [cytosol] + 1,2-didodecanoyl-sn-glycerol 3-phosphate [cytosol] => ADP [cytosol] + H+ [cytosol] + Phosphate [cytosol] + 1,2-didodecanoyl-sn-glycerol 3-phosphate [periplasm]
   Genes: WP_024890038.1 or WP_024890878.1

69. Phosphatidate transport via ABC system (n-C14:0, periplasm)
   ATP [cytosol] + H2O [cytosol] + 1,2-ditetradecanoyl-sn-glycerol 3-phosphate [cytosol] => ADP [cytosol] + H+ [cytosol] + Phosphate [cytosol] + 1,2-ditetradecanoyl-sn-glycerol 3-phosphate [periplasm]
   Genes: WP_024890038.1 or WP_024890878.1

70. Phosphatidate transport via ABC system (n-C14:1, periplasm)
   ATP [cytosol] + H2O [cytosol] + 1,2-ditetradec-7-enoyl-sn-glycerol 3-phosphate [cytosol] => ADP [cytosol] + H+ [cytosol] + Phosphate [cytosol] + 1,2-ditetradec-7-enoyl-sn-glycerol 3-phosphate [periplasm]
   Genes: WP_024890038.1 or WP_024890878.1

71. Phosphatidate transport via ABC system (n-C16:0, periplasm)
   ATP [cytosol] + H2O [cytosol] + 1,2-dihexadecanoyl-sn-glycerol 3-phosphate [cytosol] => ADP [cytosol] + H+ [cytosol] + Phosphate [cytosol] + 1,2-dihexadecanoyl-sn-glycerol 3-phosphate [periplasm]
   Genes: WP_024890038.1 or WP_024890878.1

72. Phosphatidate transport via ABC system (n-C16:1, periplasm)
   ATP [cytosol] + H2O [cytosol] + 1,2-dihexadec-9-enoyl-sn-glycerol 3-phosphate [cytosol] => ADP [cytosol] + H+ [cytosol] + Phosphate [cytosol] + 1,2-dihexadec-9-enoyl-sn-glycerol 3-phosphate [periplasm]
   Genes: WP_024890038.1 or WP_024890878.1

73. Phosphatidate transport via ABC system (n-C18:0, periplasm)
   ATP [cytosol] + H2O [cytosol] + 1,2-dioctadecanoyl-sn-glycerol 3-phosphate [cytosol] => ADP [cytosol] + H+ [cytosol] + Phosphate [cytosol] + 1,2-dioctadecanoyl-sn-glycerol 3-phosphate [periplasm]
   Genes: WP_024890038.1 or WP_024890878.1

74. Phosphatidate transport via ABC system (n-C18:1, periplasm)
   ATP [cytosol] + H2O [cytosol] + 1,2-dioctadec-11-enoyl-sn-glycerol 3-phosphate [cytosol] => ADP [cytosol] + H+ [cytosol] + Phosphate [cytosol] + 1,2-dioctadec-11-enoyl-sn-glycerol 3-phosphate [periplasm]
   Genes: WP_024890038.1 or WP_024890878.1

75. Phenylacetic acid transport via sodium symport MSF
   Sodium [periplasm] + Phenylacetic acid [periplasm] <=> Sodium [cytosol] + Phenylacetic acid [cytosol]

76. Phosphatidylethanolamine transport via ABC system (n-C12:0, periplasm)
   ATP [cytosol] + H2O [cytosol] + Phosphatidylethanolamine (didodecanoyl, n-C12:0) [cytosol] => ADP [cytosol] + H+ [cytosol] + Phosphate [cytosol] + Phosphatidylethanolamine (didodecanoyl, n-C12:0) [periplasm]
   Genes: WP_024890038.1 or WP_024890878.1

77. Phosphatidylethanolamine transport via ABC system (n-C14:0, periplasm)
   ATP [cytosol] + H2O [cytosol] + Phosphatidylethanolamine (ditetradecanoyl, n-C14:0) [cytosol] => ADP [cytosol] + H+ [cytosol] + Phosphate [cytosol] + Phosphatidylethanolamine (ditetradecanoyl, n-C14:0) [periplasm]
   Genes: WP_024890038.1 or WP_024890878.1

78. Phosphatidylethanolamine transport via ABC system (n-C14:1, periplasm)
   ATP [cytosol] + H2O [cytosol] + Phosphatidylethanolamine (ditetradec-7-enoyl, n-C14:1) [cytosol] => ADP [cytosol] + H+ [cytosol] + Phosphate [cytosol] + Phosphatidylethanolamine (ditetradec-7-enoyl, n-C14:1) [periplasm]
   Genes: WP_024890038.1 or WP_024890878.1

79. Phosphatidylethanolamine transport via ABC system (n-C16:0, periplasm)
   ATP [cytosol] + H2O [cytosol] + Phosphatidylethanolamine (dihexadecanoyl, n-C16:0) [cytosol] => ADP [cytosol] + H+ [cytosol] + Phosphate [cytosol] + Phosphatidylethanolamine (dihexadecanoyl, n-C16:0) [periplasm]
   Genes: WP_024890038.1 or WP_024890878.1

80. Phosphatidylethanolamine transport via ABC system (n-C16:1, periplasm)
   ATP [cytosol] + H2O [cytosol] + Phosphatidylethanolamine (dihexadec-9enoyl, n-C16:1) [cytosol] => ADP [cytosol] + H+ [cytosol] + Phosphate [cytosol] + Phosphatidylethanolamine (dihexadec-9enoyl, n-C16:1) [periplasm]
   Genes: WP_024890038.1 or WP_024890878.1

81. Phosphatidylethanolamine transport via ABC system (n-C18:0, periplasm)
   ATP [cytosol] + H2O [cytosol] + Phosphatidylethanolamine (dioctadecanoyl, n-C18:0) [cytosol] => ADP [cytosol] + H+ [cytosol] + Phosphate [cytosol] + Phosphatidylethanolamine (dioctadecanoyl, n-C18:0) [periplasm]
   Genes: WP_024890038.1 or WP_024890878.1

82. Phosphatidylethanolamine transport via ABC system (n-C18:1, periplasm)
   ATP [cytosol] + H2O [cytosol] + Phosphatidylethanolamine (dioctadec-11-enoyl, n-C18:1) [cytosol] => ADP [cytosol] + H+ [cytosol] + Phosphate [cytosol] + Phosphatidylethanolamine (dioctadec-11-enoyl, n-C18:1) [periplasm]
   Genes: WP_024890038.1 or WP_024890878.1

83. Phosphatidylglycerol transport via ABC system (n-C12:0, periplasm)
   ATP [cytosol] + H2O [cytosol] + Phosphatidylglycerol (didodecanoyl, n-C12:0) [cytosol] => ADP [cytosol] + H+ [cytosol] + Phosphate [cytosol] + Phosphatidylglycerol (didodecanoyl, n-C12:0) [periplasm]
   Genes: WP_024890038.1 or WP_024890878.1

84. Phosphatidylglycerol transport via ABC system (n-C14:0, periplasm)
   ATP [cytosol] + H2O [cytosol] + Phosphatidylglycerol (ditetradecanoyl, n-C14:0) [cytosol] => ADP [cytosol] + H+ [cytosol] + Phosphate [cytosol] + Phosphatidylglycerol (ditetradecanoyl, n-C14:0) [periplasm]
   Genes: WP_024890038.1 or WP_024890878.1

85. Phosphatidylglycerol transport via ABC system (n-C14:1, periplasm)
   ATP [cytosol] + H2O [cytosol] + Phosphatidylglycerol (ditetradec-7-enoyl, n-C14:1) [cytosol] => ADP [cytosol] + H+ [cytosol] + Phosphate [cytosol] + Phosphatidylglycerol (ditetradec-7-enoyl, n-C14:1) [periplasm]
   Genes: WP_024890038.1 or WP_024890878.1

86. Phosphatidylglycerol transport via ABC system (n-C16:0, periplasm)
   ATP [cytosol] + H2O [cytosol] + Phosphatidylglycerol (dihexadecanoyl, n-C16:0) [cytosol] => ADP [cytosol] + H+ [cytosol] + Phosphate [cytosol] + Phosphatidylglycerol (dihexadecanoyl, n-C16:0) [periplasm]
   Genes: WP_024890038.1 or WP_024890878.1

87. Phosphatidylglycerol transport via ABC system (n-C16:1, periplasm)
   ATP [cytosol] + H2O [cytosol] + Phosphatidylglycerol (dihexadec-9-enoyl, n-C16:1) [cytosol] => ADP [cytosol] + H+ [cytosol] + Phosphate [cytosol] + Phosphatidylglycerol (dihexadec-9-enoyl, n-C16:1) [periplasm]
   Genes: WP_024890038.1 or WP_024890878.1

88. Phosphatidylglycerol transport via ABC system (n-C18:0, periplasm)
   ATP [cytosol] + H2O [cytosol] + Phosphatidylglycerol (dioctadecanoyl, n-C18:0) [cytosol] => ADP [cytosol] + H+ [cytosol] + Phosphate [cytosol] + Phosphatidylglycerol (dioctadecanoyl, n-C18:0) [periplasm]
   Genes: WP_024890038.1 or WP_024890878.1

89. Phosphatidylglycerol transport via ABC system (n-C18:1, periplasm)
   ATP [cytosol] + H2O [cytosol] + Phosphatidylglycerol (dioctadec-11-enoyl, n-C18:1) [cytosol] => ADP [cytosol] + H+ [cytosol] + Phosphate [cytosol] + Phosphatidylglycerol (dioctadec-11-enoyl, n-C18:1) [periplasm]
   Genes: WP_024890038.1 or WP_024890878.1

90. Phosphatidylglycerophosphate transport via ABC system (n-C12:0, periplasm)
   ATP [cytosol] + H2O [cytosol] + Phosphatidylglycerophosphate (didodecanoyl, n-C12:0) [cytosol] => ADP [cytosol] + H+ [cytosol] + Phosphate [cytosol] + Phosphatidylglycerophosphate (didodecanoyl, n-C12:0) [periplasm]
   Genes: WP_024890038.1 or WP_024890878.1

91. Phosphatidylglycerophosphate transport via ABC system (n-C14:0, periplasm)
   ATP [cytosol] + H2O [cytosol] + Phosphatidylglycerophosphate (ditetradecanoyl, n-C14:0) [cytosol] => ADP [cytosol] + H+ [cytosol] + Phosphate [cytosol] + Phosphatidylglycerophosphate (ditetradecanoyl, n-C14:0) [periplasm]
   Genes: WP_024890038.1 or WP_024890878.1

92. Phosphatidylglycerophosphate transport via ABC system (n-C14:1, periplasm)
   ATP [cytosol] + H2O [cytosol] + Phosphatidylglycerophosphate (ditetradec-7-enoyl, n-C14:1) [cytosol] => ADP [cytosol] + H+ [cytosol] + Phosphate [cytosol] + Phosphatidylglycerophosphate (ditetradec-7-enoyl, n-C14:1) [periplasm]
   Genes: WP_024890038.1 or WP_024890878.1

93. Phosphatidylglycerophosphate transport via ABC system (n-C16:0, periplasm)
   ATP [cytosol] + H2O [cytosol] + Phosphatidylglycerophosphate (dihexadecanoyl, n-C16:0) [cytosol] => ADP [cytosol] + H+ [cytosol] + Phosphate [cytosol] + Phosphatidylglycerophosphate (dihexadecanoyl, n-C16:0) [periplasm]
   Genes: WP_024890038.1 or WP_024890878.1

94. Phosphatidylglycerophosphate transport via ABC system (n-C16:1, periplasm)
   ATP [cytosol] + H2O [cytosol] + Phosphatidylglycerophosphate (dihexadec-9-enoyl, n-C16:1) [cytosol] => ADP [cytosol] + H+ [cytosol] + Phosphate [cytosol] + Phosphatidylglycerophosphate (dihexadec-9-enoyl, n-C16:1) [periplasm]
   Genes: WP_024890038.1 or WP_024890878.1

95. Phosphatidylglycerophosphate transport via ABC system (n-C18:0, periplasm)
   ATP [cytosol] + H2O [cytosol] + Phosphatidylglycerophosphate (dioctadecanoyl, n-C18:0) [cytosol] => ADP [cytosol] + H+ [cytosol] + Phosphate [cytosol] + Phosphatidylglycerophosphate (dioctadecanoyl, n-C18:0) [periplasm]
   Genes: WP_024890038.1 or WP_024890878.1

96. Phosphatidylglycerophosphate transport via ABC system (n-C18:1, periplasm)
   ATP [cytosol] + H2O [cytosol] + Phosphatidylglycerophosphate (dioctadec-11-enoyl, n-C18:1) [cytosol] => ADP [cytosol] + H+ [cytosol] + Phosphate [cytosol] + Phosphatidylglycerophosphate (dioctadec-11-enoyl, n-C18:1) [periplasm]
   Genes: WP_024890038.1 or WP_024890878.1

97. Inorganic diphosphatase (one proton translocation) (periplasm), EC 3.6.1.1
   H2O [cytosol] + Diphosphate [cytosol] => 2 Phosphate [cytosol] + H+ [periplasm]
   Genes: WP_024891407.1

98. Na+/Propionate symporter (periplasm)
   Sodium [periplasm] + Propionate (n-C3:0) [periplasm] => Sodium [cytosol] + Propionate (n-C3:0) [cytosol]
   Genes: WP_024891014.1

99. L-proline reversible transport via proton symport (periplasm)
   H+ [periplasm] + L-Proline [periplasm] <=> H+ [cytosol] + L-Proline [cytosol]
   Genes: WP_024888905.1

100. Na+/Proline-L symporter (periplasm)
   Sodium [periplasm] + L-Proline [periplasm] => Sodium [cytosol] + L-Proline [cytosol]
   Genes: WP_024891014.1

101. Salmochelin S4 transport via ABC system periplasm
   ATP [cytosol] + H2O [cytosol] + Salmochelin-S4 [cytosol] => ADP [cytosol] + H+ [cytosol] + Phosphate [cytosol] + Salmochelin-S4 [periplasm]

102. Sulfite transport via ABC system (periplasm)
   ATP [cytosol] + H2O [cytosol] + Sulfite [periplasm] => ADP [cytosol] + H+ [cytosol] + Phosphate [cytosol] + Sulfite [cytosol]
   Genes: WP_024891734.1 and WP_024891736.1 and WP_024892088.1 and WP_081770226.1

103. D Tartrate facilitated transport periplasm
   D-tartrate [periplasm] <=> D-tartrate [cytosol]

104. Taurine transport via ABC system (periplasm), EC 3.6.3.36
   ATP [cytosol] + H2O [cytosol] + Taurine [periplasm] => ADP [cytosol] + H+ [cytosol] + Phosphate [cytosol] + Taurine [cytosol]

105. Vanillinproton symport transport
   H+ [periplasm] + Vanillin [periplasm] <=> H+ [cytosol] + Vanillin [cytosol]

106. Arsenate reversible transport via symport (periplasm)
   H+ [periplasm] + Arsenate [periplasm] <=> Arsenate [cytosol] + H+ [cytosol]

107. Arsenate transporter via sodium antiport (periplasm)
   Arsenate [cytosol] + Sodium [periplasm] => Sodium [cytosol] + Arsenate [periplasm]
   Genes: WP_024889340.1

108. D-carnitine outward transport (H+ antiport)
   D-Carnitine [periplasm] + H+ [periplasm] <=> D-Carnitine [cytosol] + H+ [cytosol]
   Genes: WP_024888905.1

109. L-carnitine/D-carnitine antiporter (periplasm)
   D-Carnitine [cytosol] + L-Carnitine [periplasm] => L-Carnitine [cytosol] + D-Carnitine [periplasm]

110. D-arabinose transport via proton symport (periplasm)
   H+ [periplasm] + D Arabinose [periplasm] => H+ [cytosol] + D Arabinose [cytosol]
   Genes: WP_024891389.1

111. D-arabinose transport via proton antiport (periplasm)
   H+ [periplasm] + D Arabinose [cytosol] => H+ [cytosol] + D Arabinose [periplasm]
   Genes: WP_024888730.1 or WP_043690123.1 or WP_081770025.1

112. Melibiose transport in via symport (periplasm)
   H+ [periplasm] + Melibiose [periplasm] => H+ [cytosol] + Melibiose [cytosol]

113. Melibiose transport in via antiport (periplasm)
   Melibiose [cytosol] + H+ [periplasm] => H+ [cytosol] + Melibiose [periplasm]
   Genes: WP_043690123.1 or WP_081770025.1

114. Succinate transport via proton symport (2 H) (periplasm)
   2 H+ [periplasm] + Succinate [periplasm] => 2 H+ [cytosol] + Succinate [cytosol]
   Genes: WP_024891715.1

115. Succinate transport out via proton antiport (periplasm)
   Succinate [cytosol] + H+ [periplasm] => H+ [cytosol] + Succinate [periplasm]

Genes: WP_024890028.1, WP_024890182.1, WP_024891715.1, WP_024888905.1, WP_043690123.1, WP_081770025.1, WP_024890578.1, WP_024889340.1, WP_024890579.1, WP_024889967.1, WP_024891738.1, WP_024891734.1, WP_024891736.1, WP_024892088.1, WP_081770226.1, WP_024889319.1, WP_024889588.1, WP_024891389.1, WP_024888730.1, WP_024891079.1, WP_024891092.1, WP_024890640.1, WP_024889007.1, WP_024891915.1, WP_024891783.1, WP_024890053.1, WP_024889148.1, WP_024889149.1, WP_024891440.1, WP_024890038.1, WP_024890878.1, WP_024891940.1, WP_024891407.1, WP_024891014.1

Subsystem: Transport, Inner Membrane